One subsystem of EMBL GEMs Salegentibacter flavus DSM 17794, a genome-scale metabolic model of Salegentibacter flavus DSM 17794: 11 reactions and 11 genes.
The model file names no subsystems; reactions are grouped by the subsystem or pathway that their identifiers have in BiGG, VMH, KEGG or MetaCyc, so a group may be only a fragment of its pathway.

reaction | equation | compartment | EC | gene rule | PMID
2-dehydro-3-deoxy-phosphogluconate aldolase | 2-Dehydro-3-deoxy-D-gluconate 6-phosphate -> Glyceraldehyde 3-phosphate + Pyruvate | cytosol | 4.1.2.55 | WP_093411156.1 | -
Transaldolase | Glyceraldehyde 3-phosphate + Sedoheptulose 7-phosphate <-> D-Erythrose 4-phosphate + D-Fructose 6-phosphate | cytosol | 2.2.1.2 | WP_093411562.1 | -
Sedoheptulose 1,7-bisphosphate D-glyceraldehyde-3-phosphate-lyase | Sedoheptulose 1,7-bisphosphate <-> Dihydroxyacetone phosphate + D-Erythrose 4-phosphate | cytosol | 4.1.2.13 | WP_093406572.1 or WP_093407527.1 | -
Transketolase | D-Erythrose 4-phosphate + D-Xylulose 5-phosphate <-> D-Fructose 6-phosphate + Glyceraldehyde 3-phosphate | cytosol | 2.2.1.1 | WP_093411375.1 and WP_093411376.1 | -
Transketolase | Alpha-D-Ribose 5-phosphate + D-Xylulose 5-phosphate <-> Glyceraldehyde 3-phosphate + Sedoheptulose 7-phosphate | cytosol | 2.2.1.1 | WP_093411375.1 and WP_093411376.1 | -
Phosphofructokinase (s7p) | ATP + Sedoheptulose 7-phosphate -> ADP + H+ + Sedoheptulose 1,7-bisphosphate | cytosol | 2.7.1.11 | WP_093408541.1 | -
Beta-D-Glucose-6-phosphate NADP+ 1-oxoreductase | NADP+ + Beta D glucose 6 phosphate -> 6-phospho-D-glucono-1,5-lactone + H+ + NADPH | cytosol | 1.1.1.49 | - | -
6-phosphogluconolactonase | 6-phospho-D-glucono-1,5-lactone + H2O -> 6-Phospho-D-gluconate + H+ | cytosol | 3.1.1.31 | WP_093410873.1 | -
Phosphogluconate dehydrogenase | 6-Phospho-D-gluconate + NADP+ -> CO2 + NADPH + D-Ribulose 5-phosphate | cytosol | 1.1.1.44 | WP_093410926.1 | -
Ribulose 5-phosphate 3-epimerase | D-Ribulose 5-phosphate <-> D-Xylulose 5-phosphate | cytosol | 5.1.3.1 | WP_093406582.1 | -
Ribose-5-phosphate isomerase | Alpha-D-Ribose 5-phosphate <-> D-Ribulose 5-phosphate | cytosol | 5.3.1.6 | WP_093408203.1 | -

Genes: WP_093411156.1, WP_093406572.1, WP_093407527.1, WP_093410926.1, WP_093408541.1, WP_093410873.1, WP_093406582.1, WP_093408203.1, WP_093411562.1, WP_093411375.1, WP_093411376.1

Subsystem: Pentose phosphate pathway